Organism: Danio rerio

Inferred computationally, by protein orthology, from the curated human pathway; names of forms and residue numbers follow that pathway's proteins.

Steps (the source gives no order):

1. ZEB1 recruits SMARCA4 to CDH1 gene promoter
Inputs: ZEB1:CDH1 gene + smarca4a
Outputs: SMARCA4:ZEB1:CDH1 gene
Location: nucleoplasm
Where:
  ZEB1:CDH1 gene = complex of Ghost homologue of CDH1 gene, zeb1b
  SMARCA4:ZEB1:CDH1 gene = complex of ZEB1:CDH1 gene, smarca4a
PMID: 20418909, 35138000

2. PRC2 (EZH2) core complex methylates nucleosomes at CDH1 gene promoter
Inputs: 6 SAM + PRC2 (EZH2) Core:Nucleosome:CDH1 gene
Outputs: PRC2 (EZH2) Core:H3K27me3-Nucleosome:CDH1 gene + 6 SAH
Location: nucleoplasm
Catalysed by: PRC2 (EZH2) Core:Nucleosome:CDH1 gene, histone H3K27 methyltransferase activity (active unit: EZH2, PRC2 (EZH2) Core) (EC 2.1.1.356)
Where:
  SAM = S-adenosyl-L-methionine zwitterion
  PRC2 (EZH2) Core:Nucleosome:CDH1 gene = complex of Ghost homologue of CDH1 gene, Nucleosome, PRC2 (EZH2) Core
  Nucleosome = complex of 2 Histone H2A, 2 hist2h3ca1, 2 Histone H2B, 2 si:ch1073-159d7.2
  Histone H2A = any of Homologues of HIST1H2AB, Homologues of HIST1H2AJ, zgc:56685 (h2af1al)(2-130), h2ax1(2-129), Homologues of H2AFV
  Homologues of HIST1H2AB = any of si:ch1073-153i20.5, hist1h2a6, si:ch211-113a14.25(2-130), hist1h2a10, hist1h2a1 homologue E7FE07, hist1h2a11 (si:ch1073-159d7.11)(2-130), hist1h2a2 (hist1h2a4), hist1h2a3, h2ax(2-130)
  Homologues of HIST1H2AJ = any of si:ch211-113a14.25(2-128), hist1h2a11 (si:ch1073-159d7.11)(2-128), h2ax(2-128)
  Homologues of H2AFV = any of h2az2b, h2az2a
  Histone H2B = any of hist2h2l, Homologues of HIST1H2BA
  Homologues of HIST1H2BA = any of si:dkey-23a13.22, HIST1H2BA (zgc:173585), HIST1H2BA (zgc:173587), LOC570661 (zgc:194989), HIST1H2BA homologue R4GE15, si:dkey-261m9.19, si:dkey-261m9.6
  PRC2 (EZH2) Core = complex of EED, suz12b, RBBP4,7, EZH2
  RBBP4,7 = any of RBBP4, RBBP7
  PRC2 (EZH2) Core:H3K27me3-Nucleosome:CDH1 gene = complex of Nucleosome with H3K27me3, Ghost homologue of CDH1 gene, PRC2 (EZH2) Core
  Nucleosome with H3K27me3 = complex of 2 Histone H2A, 2 Me3K28-HIST1H3A (hist2h3ca1), 2 Histone H2B, 2 si:ch1073-159d7.2
  Me3K28-HIST1H3A (hist2h3ca1): with N6,N6,N6-trimethyl-L-lysine at 28
  SAH = S-adenosyl-L-homocysteine zwitterion
PMID: 25264103, 25617436, 18377425

3. ZEB1 recruits SETD8 to CDH1 gene promoter
Inputs: ZEB1:CDH1 gene + SETD8 (kmt5aa)
Outputs: SETD8:ZEB1:CDH1 gene
Location: nucleoplasm
Where:
  SETD8:ZEB1:CDH1 gene = complex of ZEB1:CDH1 gene, SETD8 (kmt5aa)
PMID: 26717907

4. TWIST1 recruits SETD8 to CDH1 gene promoter
Inputs: SETD8 (kmt5aa) + TWIST1:CDH1 gene
Outputs: SET8:TWIST1:CDH1 gene
Location: nucleoplasm
Where:
  TWIST1:CDH1 gene = complex of Ghost homologue of CDH1 gene, twist1b
  SET8:TWIST1:CDH1 gene = complex of SETD8 (kmt5aa), TWIST1:CDH1 gene
PMID: 21983900

5. CTBP1,CTBP2 binds ZEB1
Inputs: CTBP1,CTBP2 dimers + zeb1b
Outputs: CTBP1,CTBP2:ZEB1
Location: nucleoplasm
Where:
  CTBP1,CTBP2 dimers = any of CTBP1 homodimer, CTBP2 homodimer, CTBP1:CTBP2 heterodimer
  CTBP1 homodimer = complex of 2 CTBP1
  CTBP2 homodimer = complex of 2 ctbp2a
  CTBP1:CTBP2 heterodimer = complex of ctbp2a, CTBP1
  CTBP1,CTBP2:ZEB1 = complex of CTBP1,CTBP2 dimers, zeb1b
PMID: 10359772, 15542832, 25728771, 39318101, 12700765

Participating genes (34): E7FE07, R4GE15, ctbp1, ctbp2a, eed, ezh2, h2af1al, h2ax, h2ax1, h2az2a, h2az2b, hist1h2a10, hist1h2a3, hist1h2a4, hist1h2a6, hist2h2l, hist2h3ca1, kmt5aa, rbbp4, rbbp7, si:ch1073-153i20.5, si:ch1073-159d7.11, si:ch1073-159d7.2, si:ch211-113a14.25, si:dkey-23a13.22, si:dkey-261m9.19, si:dkey-261m9.6, smarca4a, suz12b, twist1b, zeb1b, zgc:173585, zgc:173587, zgc:194989

Name of the pathway: Negative Regulation of CDH1 Gene Transcription
Reactome R-DRE-9764725

Part of: Regulation of CDH1 Gene Transcription

PMID: 16707460, 25264103, 35292107, 21908891, 26905733, 26349968, 23298185, 15467754, 22974583, 20871592, 17546044, 21315774, 35008676, 23466526, 17671186, 17130829, 26688070, 18519590, 28135249, 25870236, 24570268, 24280726, 23518002, 26842802, 29069783, 25617436, 19597490, 18794357, 23386606, 14673164, 21081648, 32892698, 25726523, 21285253, 22130667, 25251281, 36636625, 26717907, 33608512, 24297167, 29729076, 34462424, 20501852, 34242623, 18321996, 24293287, 30898548, 25313085, 21983900, 23873099, 17563753, 23453623, 28785086, 17525203, 16943193, 10655587, 18829543, 25670862, 23054398, 21706058, 12665527, 23945386, 26212009, 26837418, 18062917, 18524818, 10655586, 23555842, 11912130, 22205962, 26549030, 30608899, 22562246, 21681822, 22147512